Organism: Natronosporangium hydrolyticum DSM 106523, genome GCF_016925615.1 (Actinomycetota); 3 of 3 orthologous groups of one pathway present.

- ThrB, Homoserine kinase (COG0083; EC 2.7.1.39): JQS43_RS05785 (WP_239678031.1, 311 aa)
- SrkA, Homoserine kinase (COG2334; EC 2.7.1.39): JQS43_RS00415 (WP_239677056.1, 354 aa), JQS43_RS13880 (WP_239674808.1, 294 aa), JQS43_RS16840 (WP_239675356.1, 247 aa), JQS43_RS24600 (WP_239676736.1, 292 aa)
- ThrC, Threonine synthase (COG0498; EC 4.2.3.1): JQS43_RS01590 (WP_239677265.1, 428 aa), JQS43_RS05775 (WP_239678029.1, 349 aa)

Pathway or system: Threonine biosynthesis.
